(R)-mevalonate biosynthesis in Methanoculleus bourgensis MS2

Class: Metabolic intermediate biosynthesis. Proteins placed by automatic annotation (unreviewed entries).

Sub-pathway: (R)-mevalonate from acetyl-CoA
Step 3 of 3: hydroxymethylglutaryl-CoA reductase (NADPH) (EC 1.1.1.34). Genes: hmgA (BN140_2503, I7KE31)
  (R)-mevalonate + 2 NADP(+) + CoA = (3S)-3-hydroxy-3-methylglutaryl-CoA + 2 NADPH + 2 H(+) [RHEA:15989]
